Lipoprotein biosynthesis (N-acyl transfer) in Colwellia demingiae

Class: Protein modification. Proteins placed by automatic annotation (unreviewed entries).

Member: apolipoprotein N-acyltransferase (EC 2.3.1.269). Genes: lnt (ESZ36_12315, A0A5C6QG77)
  N-terminal S-1,2-diacyl-sn-glyceryl-L-cysteinyl-[lipoprotein] + a glycerophospholipid = N-acyl-S-1,2-diacyl-sn-glyceryl-L-cysteinyl-[lipoprotein] + a 2-acyl-sn-glycero-3-phospholipid + H(+) [RHEA:48228]
